EMBL GEMs Lactobacillus parafarraginis DSM 18390 JCM 14109: Oxidative Phosphorylation
Organism: Lactobacillus parafarraginis DSM 18390 JCM 14109
6 reactions and 5 genes.
The model file names no subsystems; reactions are grouped by the subsystem or pathway that their identifiers have in BiGG, VMH, KEGG or MetaCyc, so a group may be only a fragment of its pathway.

- 2 H+ [cytosol] + 0.5 O2 [cytosol] + Ubiquinol-8 [cytosol] → H2O [cytosol] + Ubiquinone-8 [cytosol] + 2 H+ [periplasm]. Cytochrome oxidase bd (ubiquinol-8: 2 protons) (periplasm), no gene assigned.
- 2-Demethylmenaquinol 8 [cytosol] + Dimethyl sulfoxide [extracellular space] → 2-Demethylmenaquinone 8 [cytosol] + Dimethyl sulfide [extracellular space] + H2O [extracellular space]. Dimethyl sulfoxide reductase (Demethylmenaquinol 8), no gene assigned.
- H+ + NADPH + Ubiquinone-8 → NADP+ + Ubiquinol-8 in the cytosol. NADPH Quinone Reductase (Ubiquinone-8), encoded by WP_054733299.1.
- H2O + Pyruvate + Ubiquinone-8 → Acetate + CO2 + Ubiquinol-8 in the cytosol. Pyruvate oxidase, encoded by WP_054733874.1.
- H+ + NADPH + Ubiquinone → NADP+ + Ubiquinol in the cytosol. QRr, encoded by WP_054732206.1.
- H+ + NADPH + Oxidized thioredoxin → NADP+ + Reduced thioredoxin in the cytosol. Thioredoxin reductase (NADPH) (EC 1.8.1.9), encoded by WP_054734136.1 or WP_054734372.1.

Genes: WP_054733299.1, WP_054733874.1, WP_054732206.1, WP_054734136.1, WP_054734372.1